# LOC107421109 targets (part 2 of 2)

Organism: Ziziphus jujuba
Source: PlantRegMap
Method: promoter scan with the factor's binding motif, no further support

Genes with the motif in their promoter, continued:
LOC107420435, LOC107420438, LOC107420446, LOC107420454, LOC107420465, LOC107420474, LOC107420475, LOC107420477, LOC107420478, LOC107420480, LOC107420484, LOC107420512, LOC107420536, LOC107420580, LOC107420586, LOC107420596, LOC107420604, LOC107420617, LOC107420625, LOC107420633, LOC107420676, LOC107420692, LOC107420710, LOC107420725, LOC107420731,
LOC107420738, LOC107420739, LOC107420746, LOC107420751, LOC107420763, LOC107420787, LOC107420795, LOC107420798, LOC107420802, LOC107420811, LOC107420814, LOC107420843, LOC107420862, LOC107420883, LOC107420908, LOC107420914, LOC107420918, LOC107420921, LOC107420927, LOC107420931, LOC107420940, LOC107420943, LOC107420963, LOC107420970, LOC107420980,
LOC107420983, LOC107420989, LOC107421016, LOC107421043, LOC107421044, LOC107421068, LOC107421074, LOC107421082, LOC107421121, LOC107421126, LOC107421146, LOC107421154, LOC107421158, LOC107421160, LOC107421184, LOC107421185, LOC107421214, LOC107421222, LOC107421247, LOC107421261, LOC107421278, LOC107421285, LOC107421290, LOC107421309, LOC107421321,
LOC107421329, LOC107421352, LOC107421355, LOC107421359, LOC107421371, LOC107421376, LOC107421399, LOC107421407, LOC107421441, LOC107421452, LOC107421489, LOC107421499, LOC107421501, LOC107421505, LOC107421506, LOC107421524, LOC107421534, LOC107421560, LOC107421562, LOC107421567, LOC107421577, LOC107421590, LOC107421604, LOC107421630, LOC107421631,
LOC107421648, LOC107421653, LOC107421657, LOC107421699, LOC107421709, LOC107421717, LOC107421736, LOC107421749, LOC107421757, LOC107421758, LOC107421763, LOC107421781, LOC107421800, LOC107421811, LOC107421817, LOC107421836, LOC107421838, LOC107421840, LOC107421852, LOC107421859, LOC107421861, LOC107421863, LOC107421882, LOC107421888, LOC107421905,
LOC107421913, LOC107421924, LOC107421932, LOC107421935, LOC107421938, LOC107421953, LOC107421966, LOC107421989, LOC107422003, LOC107422005, LOC107422006, LOC107422008, LOC107422009, LOC107422024, LOC107422025, LOC107422030, LOC107422047, LOC107422053, LOC107422057, LOC107422058, LOC107422066, LOC107422080, LOC107422082, LOC107422090, LOC107422103,
LOC107422104, LOC107422108, LOC107422165, LOC107422169, LOC107422181, LOC107422185, LOC107422186, LOC107422211, LOC107422215, LOC107422216, LOC107422228, LOC107422231, LOC107422272, LOC107422273, LOC107422278, LOC107422280, LOC107422296, LOC107422299, LOC107422305, LOC107422335, LOC107422349, LOC107422351, LOC107422365, LOC107422368, LOC107422380,
LOC107422383, LOC107422386, LOC107422387, LOC107422394, LOC107422414, LOC107422446, LOC107422452, LOC107422455, LOC107422472, LOC107422473, LOC107422540, LOC107422552, LOC107422553, LOC107422576, LOC107422581, LOC107422590, LOC107422608, LOC107422614, LOC107422638, LOC107422665, LOC107422690, LOC107422692, LOC107422693, LOC107422698, LOC107422721,
LOC107422738, LOC107422754, LOC107422757, LOC107422758, LOC107422762, LOC107422766, LOC107422767, LOC107422791, LOC107422792, LOC107422801, LOC107422810, LOC107422831, LOC107422836, LOC107422837, LOC107422838, LOC107422848, LOC107422852, LOC107422863, LOC107422886, LOC107422893, LOC107422920, LOC107422923, LOC107422947, LOC107422966, LOC107422973,
LOC107422976, LOC107423001, LOC107423006, LOC107423022, LOC107423026, LOC107423033, LOC107423049, LOC107423050, LOC107423057, LOC107423074, LOC107423086, LOC107423091, LOC107423092, LOC107423127, LOC107423138, LOC107423140, LOC107423167, LOC107423169, LOC107423172, LOC107423187, LOC107423190, LOC107423323, LOC107423388, LOC107423466, LOC107423467,
LOC107423480, LOC107423487, LOC107423507, LOC107423527, LOC107423541, LOC107423546, LOC107423547, LOC107423573, LOC107423596, LOC107423627, LOC107423628, LOC107423645, LOC107423648, LOC107423649, LOC107423653, LOC107423661, LOC107423665, LOC107423673, LOC107423675, LOC107423687, LOC107423694, LOC107423721, LOC107423727, LOC107423750, LOC107423782,
LOC107423785, LOC107423800, LOC107423801, LOC107423815, LOC107423822, LOC107423825, LOC107423829, LOC107423835, LOC107423836, LOC107423837, LOC107423841, LOC107423885, LOC107423889, LOC107423896, LOC107423905, LOC107423921, LOC107423933, LOC107423936, LOC107423940, LOC107423957, LOC107423987, LOC107423989, LOC107423993, LOC107423994, LOC107424005,
LOC107424007, LOC107424008, LOC107424013, LOC107424018, LOC107424020, LOC107424040, LOC107424049, LOC107424052, LOC107424054, LOC107424063, LOC107424071, LOC107424075, LOC107424079, LOC107424090, LOC107424098, LOC107424120, LOC107424125, LOC107424135, LOC107424146, LOC107424148, LOC107424149, LOC107424151, LOC107424179, LOC107424206, LOC107424211,
LOC107424234, LOC107424248, LOC107424274, LOC107424281, LOC107424294, LOC107424313, LOC107424336, LOC107424350, LOC107424365, LOC107424366, LOC107424369, LOC107424370, LOC107424372, LOC107424377, LOC107424381, LOC107424397, LOC107424401, LOC107424411, LOC107424414, LOC107424421, LOC107424442, LOC107424444, LOC107424447, LOC107424458, LOC107424464,
LOC107424469, LOC107424472, LOC107424488, LOC107424491, LOC107424492, LOC107424499, LOC107424514, LOC107424533, LOC107424540, LOC107424562, LOC107424566, LOC107424575, LOC107424576, LOC107424577, LOC107424579, LOC107424585, LOC107424600, LOC107424604, LOC107424640, LOC107424643, LOC107424644, LOC107424665, LOC107424667, LOC107424681, LOC107424708,
LOC107424710, LOC107424712, LOC107424718, LOC107424729, LOC107424731, LOC107424736, LOC107424750, LOC107424795, LOC107424801, LOC107424802, LOC107424813, LOC107424822, LOC107424832, LOC107424866, LOC107424887, LOC107424888, LOC107424889, LOC107424908, LOC107424926, LOC107424935, LOC107424942, LOC107424955, LOC107424962, LOC107424981, LOC107424989,
LOC107425004, LOC107425023, LOC107425029, LOC107425037, LOC107425038, LOC107425039, LOC107425051, LOC107425052, LOC107425068, LOC107425076, LOC107425107, LOC107425110, LOC107425119, LOC107425143, LOC107425146, LOC107425147, LOC107425148, LOC107425176, LOC107425185, LOC107425195, LOC107425226, LOC107425230, LOC107425249, LOC107425250, LOC107425251,
LOC107425257, LOC107425297, LOC107425300, LOC107425307, LOC107425319, LOC107425321, LOC107425327, LOC107425335, LOC107425347, LOC107425367, LOC107425380, LOC107425394, LOC107425404, LOC107425427, LOC107425437, LOC107425441, LOC107425453, LOC107425458, LOC107425495, LOC107425511, LOC107425538, LOC107425571, LOC107425572, LOC107425575, LOC107425593,
LOC107425594, LOC107425595, LOC107425602, LOC107425606, LOC107425617, LOC107425637, LOC107425651, LOC107425656, LOC107425668, LOC107425669, LOC107425672, LOC107425686, LOC107425713, LOC107425714, LOC107425718, LOC107425719, LOC107425780, LOC107425789, LOC107425808, LOC107425822, LOC107425840, LOC107425864, LOC107425885, LOC107425896, LOC107425900,
LOC107425903, LOC107425921, LOC107425925, LOC107425927, LOC107425934, LOC107425943, LOC107425945, LOC107425960, LOC107425963, LOC107425970, LOC107425977, LOC107425987, LOC107425989, LOC107426008, LOC107426010, LOC107426029, LOC107426056, LOC107426060, LOC107426061, LOC107426085, LOC107426100, LOC107426102, LOC107426103, LOC107426105, LOC107426107,
LOC107426108, LOC107426117, LOC107426124, LOC107426133, LOC107426145, LOC107426153, LOC107426162, LOC107426171, LOC107426196, LOC107426200, LOC107426209, LOC107426218, LOC107426223, LOC107426244, LOC107426248, LOC107426249, LOC107426258, LOC107426269, LOC107426270, LOC107426275, LOC107426279, LOC107426284, LOC107426291, LOC107426303, LOC107426331,
LOC107426339, LOC107426369, LOC107426377, LOC107426383, LOC107426384, LOC107426393, LOC107426394, LOC107426395, LOC107426396, LOC107426432, LOC107426435, LOC107426441, LOC107426443, LOC107426514, LOC107426518, LOC107426533, LOC107426536, LOC107426550, LOC107426553, LOC107426566, LOC107426574, LOC107426585, LOC107426586, LOC107426595, LOC107426609,
LOC107426619, LOC107426627, LOC107426634, LOC107426644, LOC107426663, LOC107426670, LOC107426682, LOC107426714, LOC107426716, LOC107426747, LOC107426755, LOC107426760, LOC107426763, LOC107426773, LOC107426782, LOC107426802, LOC107426809, LOC107426817, LOC107426842, LOC107426850, LOC107426878, LOC107426931, LOC107426932, LOC107426938, LOC107426944,
LOC107426956, LOC107426960, LOC107426996, LOC107427006, LOC107427014, LOC107427022, LOC107427028, LOC107427031, LOC107427033, LOC107427039, LOC107427042, LOC107427048, LOC107427091, LOC107427102, LOC107427109, LOC107427113, LOC107427114, LOC107427118, LOC107427122, LOC107427124, LOC107427134, LOC107427140, LOC107427142, LOC107427145, LOC107427148,
LOC107427158, LOC107427160, LOC107427167, LOC107427174, LOC107427180, LOC107427181, LOC107427196, LOC107427201, LOC107427209, LOC107427215, LOC107427248, LOC107427251, LOC107427253, LOC107427258, LOC107427269, LOC107427270, LOC107427378, LOC107427391, LOC107427417, LOC107427421, LOC107427432, LOC107427439, LOC107427482, LOC107427491, LOC107427493,
LOC107427500, LOC107427502, LOC107427509, LOC107427533, LOC107427557, LOC107427572, LOC107427586, LOC107427589, LOC107427593, LOC107427630, LOC107427655, LOC107427657, LOC107427667, LOC107427674, LOC107427677, LOC107427686, LOC107427713, LOC107427728, LOC107427755, LOC107427763, LOC107427790, LOC107427803, LOC107427806, LOC107427807, LOC107427826,
LOC107427837, LOC107427839, LOC107427854, LOC107427872, LOC107427878, LOC107427891, LOC107427892, LOC107427902, LOC107427903, LOC107427904, LOC107427911, LOC107427919, LOC107427931, LOC107427976, LOC107427978, LOC107427979, LOC107428005, LOC107428006, LOC107428008, LOC107428013, LOC107428053, LOC107428060, LOC107428072, LOC107428089, LOC107428139,
LOC107428141, LOC107428142, LOC107428177, LOC107428183, LOC107428195, LOC107428265, LOC107428272, LOC107428278, LOC107428283, LOC107428287, LOC107428305, LOC107428315, LOC107428318, LOC107428329, LOC107428366, LOC107428373, LOC107428381, LOC107428395, LOC107428397, LOC107428398, LOC107428400, LOC107428404, LOC107428411, LOC107428413, LOC107428419,
LOC107428421, LOC107428423, LOC107428455, LOC107428469, LOC107428471, LOC107428473, LOC107428495, LOC107428502, LOC107428515, LOC107428530, LOC107428536, LOC107428563, LOC107428567, LOC107428583, LOC107428584, LOC107428597, LOC107428602, LOC107428612, LOC107428648, LOC107428662, LOC107428701, LOC107428714, LOC107428715, LOC107428722, LOC107428735,
LOC107428767, LOC107428783, LOC107428785, LOC107428795, LOC107428799, LOC107428801, LOC107428803, LOC107428821, LOC107428834, LOC107428857, LOC107428866, LOC107428869, LOC107428871, LOC107428879, LOC107428884, LOC107428895, LOC107428906, LOC107428915, LOC107428931, LOC107428933, LOC107428934, LOC107428937, LOC107428947, LOC107428948, LOC107428949,
LOC107428978, LOC107428981, LOC107428985, LOC107428991, LOC107428992, LOC107429000, LOC107429030, LOC107429031, LOC107429033, LOC107429038, LOC107429051, LOC107429055, LOC107429064, LOC107429067, LOC107429073, LOC107429074, LOC107429076, LOC107429082, LOC107429085, LOC107429107, LOC107429109, LOC107429125, LOC107429132, LOC107429168, LOC107429170,
LOC107429176, LOC107429180, LOC107429230, LOC107429242, LOC107429243, LOC107429254, LOC107429263, LOC107429266, LOC107429303, LOC107429313, LOC107429316, LOC107429342, LOC107429364, LOC107429371, LOC107429375, LOC107429386, LOC107429394, LOC107429428, LOC107429436, LOC107429442, LOC107429446, LOC107429461, LOC107429467, LOC107429472, LOC107429483,
LOC107429522, LOC107429533, LOC107429542, LOC107429547, LOC107429548, LOC107429569, LOC107429572, LOC107429573, LOC107429578, LOC107429584, LOC107429590, LOC107429596, LOC107429622, LOC107429651, LOC107429660, LOC107429673, LOC107429685, LOC107429698, LOC107429730, LOC107429744, LOC107429757, LOC107429759, LOC107429778, LOC107429783, LOC107429789,
LOC107429814, LOC107429834, LOC107429836, LOC107429859, LOC107429862, LOC107429870, LOC107429918, LOC107429949, LOC107429953, LOC107429955, LOC107429958, LOC107429970, LOC107429981, LOC107429983, LOC107429994, LOC107430022, LOC107430029, LOC107430066, LOC107430085, LOC107430087, LOC107430101, LOC107430123, LOC107430132, LOC107430140, LOC107430147,
LOC107430148, LOC107430171, LOC107430182, LOC107430184, LOC107430239, LOC107430269, LOC107430270, LOC107430288, LOC107430294, LOC107430296, LOC107430300, LOC107430324, LOC107430327, LOC107430336, LOC107430357, LOC107430380, LOC107430390, LOC107430403, LOC107430429, LOC107430447, LOC107430457, LOC107430459, LOC107430470, LOC107430478, LOC107430485,
LOC107430496, LOC107430521, LOC107430529, LOC107430550, LOC107430554, LOC107430556, LOC107430564, LOC107430577, LOC107430581, LOC107430592, LOC107430614, LOC107430622, LOC107430623, LOC107430646, LOC107430673, LOC107430674, LOC107430685, LOC107430692, LOC107430699, LOC107430708, LOC107430719, LOC107430727, LOC107430766, LOC107430782, LOC107430791,
LOC107430794, LOC107430808, LOC107430836, LOC107430850, LOC107430896, LOC107430901, LOC107430904, LOC107430908, LOC107430914, LOC107430929, LOC107430939, LOC107430961, LOC107430966, LOC107430969, LOC107430974, LOC107430980, LOC107430992, LOC107430993, LOC107430997, LOC107430999, LOC107431000, LOC107431001, LOC107431045, LOC107431049, LOC107431054,
LOC107431082, LOC107431084, LOC107431102, LOC107431106, LOC107431109, LOC107431112, LOC107431121, LOC107431125, LOC107431126, LOC107431153, LOC107431162, LOC107431187, LOC107431198, LOC107431211, LOC107431214, LOC107431250, LOC107431266, LOC107431314, LOC107431316, LOC107431319, LOC107431320, LOC107431338, LOC107431355, LOC107431359, LOC107431363,
LOC107431373, LOC107431375, LOC107431385, LOC107431390, LOC107431394, LOC107431398, LOC107431415, LOC107431421, LOC107431423, LOC107431442, LOC107431468, LOC107431511, LOC107431519, LOC107431524, LOC107431531, LOC107431533, LOC107431544, LOC107431547, LOC107431550, LOC107431557, LOC107431559, LOC107431590, LOC107431595, LOC107431606, LOC107431617,
LOC107431625, LOC107431640, LOC107431643, LOC107431679, LOC107431681, LOC107431690, LOC107431691, LOC107431704, LOC107431716, LOC107431717, LOC107431718, LOC107431748, LOC107431753, LOC107431766, LOC107431768, LOC107431777, LOC107431782, LOC107431799, LOC107431821, LOC107431832, LOC107431849, LOC107431851, LOC107431856, LOC107431866, LOC107431891,
LOC107431926, LOC107431961, LOC107431972, LOC107431973, LOC107431982, LOC107431997, LOC107432014, LOC107432028, LOC107432032, LOC107432044, LOC107432053, LOC107432059, LOC107432119, LOC107432131, LOC107432133, LOC107432138, LOC107432140, LOC107432143, LOC107432163, LOC107432168, LOC107432194, LOC107432206, LOC107432211, LOC107432229, LOC107432236,
LOC107432245, LOC107432263, LOC107432272, LOC107432273, LOC107432281, LOC107432287, LOC107432293, LOC107432300, LOC107432303, LOC107432308, LOC107432311, LOC107432314, LOC107432342, LOC107432346, LOC107432350, LOC107432369, LOC107432391, LOC107432392, LOC107432397, LOC107432412, LOC107432424, LOC107432455, LOC107432460, LOC107432462, LOC107432504,
LOC107432508, LOC107432510, LOC107432526, LOC107432529, LOC107432538, LOC107432547, LOC107432551, LOC107432562, LOC107432565, LOC107432576, LOC107432596, LOC107432627, LOC107432650, LOC107432655, LOC107432661, LOC107432668, LOC107432676, LOC107432696, LOC107432698, LOC107432702, LOC107432703, LOC107432705, LOC107432715, LOC107432765, LOC107432797,
LOC107432799, LOC107432815, LOC107432819, LOC107432825, LOC107432831, LOC107432838, LOC107432866, LOC107432887, LOC107432898, LOC107432905, LOC107432917, LOC107432934, LOC107432950, LOC107432954, LOC107432956, LOC107432968, LOC107432969, LOC107432972, LOC107432986, LOC107433000, LOC107433016, LOC107433037, LOC107433042, LOC107433045, LOC107433051,
LOC107433055, LOC107433064, LOC107433079, LOC107433124, LOC107433129, LOC107433141, LOC107433159, LOC107433173, LOC107433188, LOC107433211, LOC107433217, LOC107433218, LOC107433227, LOC107433250, LOC107433272, LOC107433275, LOC107433285, LOC107433290, LOC107433339, LOC107433371, LOC107433402, LOC107433403, LOC107433427, LOC107433428, LOC107433436,
LOC107433448, LOC107433450, LOC107433456, LOC107433468, LOC107433484, LOC107433492, LOC107433496, LOC107433507, LOC107433518, LOC107433525, LOC107433526, LOC107433529, LOC107433552, LOC107433560, LOC107433575, LOC107433587, LOC107433589, LOC107433592, LOC107433600, LOC107433608, LOC107433627, LOC107433632, LOC107433641, LOC107433667, LOC107433695,
LOC107433704, LOC107433706, LOC107433727, LOC107433746, LOC107433770, LOC107433778, LOC107433798, LOC107433808, LOC107433833, LOC107433847, LOC107433865, LOC107433878, LOC107433894, LOC107433921, LOC107433924, LOC107433928, LOC107433939, LOC107433941, LOC107433952, LOC107433954, LOC107433955, LOC107433967, LOC107433985, LOC107433999, LOC107434003,
LOC107434054, LOC107434055, LOC107434064, LOC107434074, LOC107434076, LOC107434083, LOC107434098, LOC107434119, LOC107434122, LOC107434138, LOC107434161, LOC107434167, LOC107434184, LOC107434189, LOC107434212, LOC107434232, LOC107434240, LOC107434242, LOC107434246, LOC107434251, LOC107434271, LOC107434278, LOC107434282, LOC107434284, LOC107434307,
LOC107434360, LOC107434366, LOC107434378, LOC107434385, LOC107434386, LOC107434388, LOC107434405, LOC107434446, LOC107434528, LOC107434590, LOC107434591, LOC107434595, LOC107434600, LOC107434602, LOC107434607, LOC107434609, LOC107434640, LOC107434649, LOC107434673, LOC107434702, LOC107434720, LOC107434721, LOC107434722, LOC107434759, LOC107434777,
LOC107434780, LOC107434800, LOC107434809, LOC107434825, LOC107434827, LOC107434831, LOC107434840, LOC107434860, LOC107434861, LOC107434867, LOC107434878, LOC107434886, LOC107434888, LOC107434890, LOC107434891, LOC107434901, LOC107434916, LOC107434927, LOC107434933, LOC107434934, LOC107434943, LOC107434950, LOC107434952, LOC107434976, LOC107434999,
LOC107435001, LOC107435015, LOC107435030, LOC107435044, LOC107435071, LOC107435082, LOC107435099, LOC107435100, LOC107435121, LOC107435132, LOC107435154, LOC107435190, LOC107435211, LOC107435213, LOC107435239, LOC107435247, LOC107435274, LOC107435307, LOC107435308, LOC107435310, LOC107435330, LOC107435334, LOC107435340, LOC107435350, LOC107435365,
LOC107435375, LOC107435386, LOC107435400, LOC107435419, LOC107435420, LOC107435429, LOC107435451, LOC107435468, LOC107435469, LOC107435492, LOC107435498, LOC107435501, LOC107435503, LOC107435519, LOC107435531, LOC107435542, LOC107435547, LOC107435560, LOC107435581, LOC107435600, LOC107435601, LOC107435604, LOC107435617, LOC107435642, LOC107435648,
LOC107435668, LOC107435680, LOC107435686, LOC107435692, LOC107435717, LOC107435749, LOC107435751, LOC107435758, LOC107435782, LOC107435790, LOC107435803, LOC107435825, LOC107435833, LOC107435852, LOC107435854, LOC107435856, LOC107435898, LOC107435928, LOC107435941, LOC107435949, LOC107435951, LOC107435956, LOC107435971, LOC107435978, LOC107435979,
LOC107435987, TRNAA-AGC, TRNAA-UGC, TRNAC-GCA, TRNAD-GUC, TRNAE-CUC, TRNAF-GAA, TRNAG-CCC, TRNAG-UCC, TRNAH-GUG, TRNAI-AAU, TRNAI-UAU, TRNAK-UUU, TRNAL-AAG, TRNAL-CAA, TRNAL-CAG, TRNAL-UAG, TRNAM-CAU, TRNAS-UGA, TRNAT-AGU, TRNAV-CAC, TRNAY-GUA

Product: agamous-like MADS-box protein MADS9
